Protein homeostasis > ubiquitin-proteasome system > 26S proteasome > 20S core particle > beta-type components > component beta type-6
Calamus simplicifolius, MapMan bin assignment (PLAZA 5.0)

Identifier: 19.2.5.1.2.6
Parent bin: Protein homeostasis > ubiquitin-proteasome system > 26S proteasome > 20S core particle > beta-type components

Genes assigned to this bin (3):
- CALSI_Maker00014668
- CALSI_Maker00000997
- CALSI_Maker00019698
